familial hyperinsulinemic hypoglycemia 5
Mus musculus, Rat Genome Database disease ontology annotations

A hyperinsulinemic hypoglycemia characterized by autosomal dominant inheritance of postprandial hypoglycemia, fasting hyperinsulinemia, and an elevated serum insulin-to-C peptide ratio that has material basis in mutation in the INSR gene on chromosome 19p13.

Identifier: DOID:0070220
Synonyms: HHF5; hyperinsulinemic hypoglycemia due to INSR deficiency; hyperinsulinemic hypoglycemia due to insulin receptor deficiency; hyperinsulinism due to INSR deficiency
Parent terms: is a autosomal dominant disease; is a hyperinsulinemic hypoglycemia
Evidence codes: ISO sequence orthology

Genes annotated directly (1):
- Insr (insulin receptor): ISO from CTD; ISO from OMIM; ISO from ClinVar PMID:2170418
